Cell wall organisation > hemicellulose > xyloglucan > biosynthesis > 1,4-beta-glucan synthase (CSLC)
Fragaria vesca, MapMan bin assignment (PLAZA 5.0)

Identifier: 21.2.1.1.1
Parent bin: Cell wall organisation > hemicellulose > xyloglucan > biosynthesis

Genes assigned to this bin (6):
FvH4_2g18120 FvH4_2g32570 FvH4_2g36610 FvH4_6g37310 FvH4_6g50280 FvH4_6g52870
